A KEGG organism pathway
Organism: Paenibacillus mucilaginosus KNP414 (Prokaryotes > Bacteria > Bacilli > Paenibacillus)
Derived from the reference map by orthology, which does not show that the pathway is active here.

Reactions:
  Citrate + Spermidine => N-Citryl-spermidine. Spermidine + Citrate + ATP <=> N-Citryl-spermidine + AMP + Diphosphate (R12596, EC 6.3.2.-). Catalysed by spermidine-citrate ligase: KNP414_07058.
  N-Citryl-spermidine => N8,N'8-Citryl-bis(spermidine). N-Citryl-spermidine + Spermidine + ATP <=> N8,N'8-Citryl-bis(spermidine) + AMP + Diphosphate (R12598, EC 6.3.2.-). Catalysed by 3,4-dihydroxybenzoyl-citryl-spermidine/N-citryl-spermidine--spermidine ligase: KNP414_07055.
  N1-(3,4-Dihydroxybenzoyl)-N8-citryl spermidine => N1-(3,4-Dihydroxybenzoyl)-N8,N'8-citryl-bis(spermidine). N1-(3,4-Dihydroxybenzoyl)-N8-citryl spermidine + Spermidine + ATP <=> N1-(3,4-Dihydroxybenzoyl)-N8,N'8-citryl-bis(spermidine) + AMP + Diphosphate (R12599, EC 6.3.2.-). Catalysed by 3,4-dihydroxybenzoyl-citryl-spermidine/N-citryl-spermidine--spermidine ligase: KNP414_07055.

Other genes on the map:
  asbF (KNP414_07050): AsbF [K15652; EC 4.2.1.118]
  KNP414_07054: hypothetical protein [K24110; EC 6.2.1.62]
  KNP414_07053: acyl carrier protein [K24111]
  KNP414_07052: Petrobactin biosynthesis protein AsbE [K24112; EC 2.-.-.-]

The pathway described above: Biosynthesis of siderophore group nonribosomal peptides - Paenibacillus mucilaginosus KNP414
KEGG pathway pms01053
Class: Metabolism > Metabolism of terpenoids and polyketides
